Organism: Mycetocola manganoxydans. Proteins placed by automatic annotation (unreviewed entries).

Sub-pathway: D-alanine from L-alanine
Step 1 of 1: alanine racemase (EC 5.1.1.1). Genes: alr (D9V29_06180, A0A3L6ZVZ6)
  L-alanine = D-alanine [RHEA:20249]

Pathway: D-alanine biosynthesis (amino-acid biosynthesis) in Mycetocola manganoxydans.
